Aminobenzoate degradation - Escherichia ruysiae
KEGG pathway eruy00627
Organism: Escherichia ruysiae (Prokaryotes > Bacteria > Enterobacteria > Escherichia)
Derived from the reference map by orthology, which does not show that the pathway is active here.
Class: Metabolism > Xenobiotics biodegradation and metabolism

## Reactions
Benzoyl phosphate => Benzoate. Benzoyl phosphate + H2O <=> Benzoate + Orthophosphate (R01421, EC 3.6.1.7). Catalysed by acylphosphatase: yccX (OSH18_04830).
Phenol => 4-Hydroxybenzoate. 4-Hydroxybenzoate <=> Phenol + CO2 (R01238, EC 4.1.1.61). Catalysed by flavin prenyltransferase: ubiX (OSH18_19780).
3-Hydroxy-5-oxohexanoate => 3-Hydroxy-5-oxohexanoyl-CoA. 3-Hydroxy-5-oxohexanoate + Acetyl-CoA <=> 3-Hydroxy-5-oxohexanoyl-CoA + Acetate (R07832, EC 2.8.3.8). Catalysed by acetate CoA/acetoacetate CoA-transferase alpha subunit: atoD (OSH18_20185); acetate CoA/acetoacetate CoA-transferase beta subunit: atoA (OSH18_20180); acetate CoA-transferase: OSH18_03205.
